# Peptidoglycan biosynthesis - Candidatus Mycobacterium methanotrophicum
KEGG pathway mmeh00550
Organism: Candidatus Mycobacterium methanotrophicum (Prokaryotes > Bacteria > Actinomycetota > Mycobacterium)
Projected from a reference pathway through KEGG orthologs, so not all of it need apply to this organism.
Only part of this genome's gene assignments is listed here.
Class: Metabolism > Glycan biosynthesis and metabolism

Reactions
UDP-N-acetyl-alpha-D-glucosamine => UDP-N-acetyl-3-(1-carboxyvinyl)-D-glucosamine. Phosphoenolpyruvate + UDP-N-acetyl-alpha-D-glucosamine <=> UDP-N-acetyl-3-(1-carboxyvinyl)-D-glucosamine + Orthophosphate (R00660, EC 2.5.1.7). Catalysed by UDP-N-acetylglucosamine 1-carboxyvinyltransferase: murA (M5I08_14550).
UDP-N-acetylmuramate => UDP-N-acetylmuramoyl-L-alanine. ATP + UDP-N-acetylmuramate + L-Alanine <=> ADP + Orthophosphate + UDP-N-acetylmuramoyl-L-alanine (R03193, EC 6.3.2.8). Catalysed by UDP-N-acetylmuramate--alanine ligase: murC (M5I08_13715).
UDP-N-acetylmuramoyl-L-alanine => UDP-N-acetylmuramoyl-L-alanyl-D-glutamate. ATP + UDP-N-acetylmuramoyl-L-alanine + D-Glutamate <=> ADP + Orthophosphate + UDP-N-acetylmuramoyl-L-alanyl-D-glutamate (R02783, EC 6.3.2.9). Catalysed by UDP-N-acetylmuramoylalanine--D-glutamate ligase: murD (M5I08_13730).
UDPMurNAc(oyl-L-Ala-D-gamma-Glu-L-Lys-D-Ala-D-Ala) + di-trans,poly-cis-Undecaprenyl phosphate => MurAc(oyl-L-Ala-D-gamma-Glu-L-Lys-D-Ala-D-Ala)-diphospho-undecaprenol. UDPMurNAc(oyl-L-Ala-D-gamma-Glu-L-Lys-D-Ala-D-Ala) + di-trans,poly-cis-Undecaprenyl phosphate <=> UMP + MurAc(oyl-L-Ala-D-gamma-Glu-L-Lys-D-Ala-D-Ala)-diphospho-undecaprenol (R05629, EC 2.7.8.13). Catalysed by phospho-N-acetylmuramoyl-pentapeptide-transferase: mraY (M5I08_13735).
MurAc(oyl-L-Ala-D-gamma-Glu-L-Lys-D-Ala-D-Ala)-diphospho-undecaprenol => Undecaprenyl-diphospho-N-acetylmuramoyl-(N-acetylglucosamine)-L-alanyl-gamma-D-glutamyl-L-lysyl-D-alanyl-D-alanine. MurAc(oyl-L-Ala-D-gamma-Glu-L-Lys-D-Ala-D-Ala)-diphospho-undecaprenol + UDP-N-acetyl-alpha-D-glucosamine <=> Undecaprenyl-diphospho-N-acetylmuramoyl-(N-acetylglucosamine)-L-alanyl-gamma-D-glutamyl-L-lysyl-D-alanyl-D-alanine + UDP (R05662, EC 2.4.1.227). Catalysed by UDP-N-acetylglucosamine--N-acetylmuramyl-(pentapeptide) pyrophosphoryl-undecaprenol N-acetylglucosamine transferase: murG (M5I08_13720).
UDP-N-acetylmuramoyl-L-alanyl-D-glutamyl-6-carboxy-L-lysyl-D-alanyl-D-alanine + di-trans,poly-cis-Undecaprenyl phosphate => Undecaprenyl-diphospho-N-acetylmuramoyl-L-alanyl-D-glutamyl-meso-2,6-diaminopimeloyl-D-alanyl-D-alanine. UDP-N-acetylmuramoyl-L-alanyl-D-glutamyl-6-carboxy-L-lysyl-D-alanyl-D-alanine + di-trans,poly-cis-Undecaprenyl phosphate <=> UMP + Undecaprenyl-diphospho-N-acetylmuramoyl-L-alanyl-D-glutamyl-meso-2,6-diaminopimeloyl-D-alanyl-D-alanine (R05630, EC 2.7.8.13). Catalysed by phospho-N-acetylmuramoyl-pentapeptide-transferase: mraY.
Undecaprenyl-diphospho-N-acetylmuramoyl-L-alanyl-D-glutamyl-meso-2,6-diaminopimeloyl-D-alanyl-D-alanine => Undecaprenyl-diphospho-N-acetylmuramoyl-(N-acetylglucosamine)-L-alanyl-D-glutamyl-meso-2,6-diaminopimeloyl-D-alanyl-D-alanine. Undecaprenyl-diphospho-N-acetylmuramoyl-L-alanyl-D-glutamyl-meso-2,6-diaminopimeloyl-D-alanyl-D-alanine + UDP-N-acetyl-alpha-D-glucosamine <=> Undecaprenyl-diphospho-N-acetylmuramoyl-(N-acetylglucosamine)-L-alanyl-D-glutamyl-meso-2,6-diaminopimeloyl-D-alanyl-D-alanine + UDP (R05032, EC 2.4.1.227). Catalysed by UDP-N-acetylglucosamine--N-acetylmuramyl-(pentapeptide) pyrophosphoryl-undecaprenol N-acetylglucosamine transferase: murG.
D-Alanine <=> D-Alanyl-D-alanine. ATP + 2 D-Alanine <=> ADP + Orthophosphate + D-Alanyl-D-alanine (R01150, EC 6.3.2.4). Catalysed by D-alanine-D-alanine ligase: M5I08_05465.
di-trans,poly-cis-Undecaprenyl diphosphate => di-trans,poly-cis-Undecaprenyl phosphate. di-trans,poly-cis-Undecaprenyl diphosphate + H2O <=> di-trans,poly-cis-Undecaprenyl phosphate + Orthophosphate (R05627, EC 3.6.1.27). Catalysed by undecaprenyl-diphosphatase: M5I08_13115.

Other genes on the map
M5I08_13770: penicillin-binding protein 2 [K03587; EC 3.4.16.4]
pbpA (M5I08_00110): penicillin-binding protein A [K05364]
dacB (M5I08_21835): serine-type D-Ala-D-Ala carboxypeptidase/endopeptidase (penicillin-binding protein 4) [K07259; EC 3.4.16.4, 3.4.21.-]
